A KEGG organism pathway
Organism: Vulpes vulpes (red fox) (Eukaryotes > Animals > Mammals > Carnivora)
Derived from the reference map by orthology, which does not show that the pathway is active here.

Genes:
- DNTT (112917661): DNA nucleotidylexotransferase isoform X1 [K00977; EC 2.7.7.31]
- POLL (112915159): DNA polymerase lambda isoform X1 [K03512; EC 2.7.7.7, 4.2.99.-]
- POLM (112911693): DNA-directed DNA/RNA polymerase mu isoform X1 [K03513; EC 2.7.7.7]
- PRKDC (112929152): DNA-dependent protein kinase catalytic subunit isoform X1 [K06642; EC 2.7.11.1]
- LIG4 (112927468): DNA ligase 4 isoform X1 [K10777; EC 6.5.1.1]
- MRE11 (112915765): double-strand break repair protein MRE11 isoform X1 [K10865]
- RAD50 (112917079): DNA repair protein RAD50 isoform X1 [K10866; EC 3.6.-.-]
- XRCC6 (112934010): LOW QUALITY PROTEIN: X-ray repair cross-complementing protein 6 [K10884]
- XRCC5 (112922451): X-ray repair cross-complementing protein 5 [K10885]
- XRCC4 (112915517): DNA repair protein XRCC4 isoform X1 [K10886]
- DCLRE1C (112933106): protein artemis isoform X1 [K10887; EC 3.1.-.-]
- NHEJ1 (112922536): non-homologous end-joining factor 1 [K10980]

The pathway described above: Non-homologous end-joining - Vulpes vulpes (red fox)
KEGG pathway vvp03450
Class: Genetic Information Processing > Replication and repair

Nonhomologous end joining (NHEJ) eliminates DNA double-strand breaks (DSBs) by direct ligation. NHEJ involves binding of the KU heterodimer to double-stranded DNA ends, recruitment of DNA-PKcs (MRX complex in yeast), processing of ends, and recruitment of the DNA ligase IV (LIG4)-XRCC4 complex, which brings about ligation. A recent study shows that bacteria accomplish NHEJ using just two proteins (Ku and DNA ligase), whereas eukaryotes require many factors. NHEJ repairs DSBs at all stages of the cell cycle, bringing about the ligation of two DNA DSBs without the need for sequence homology, and so is error-prone.
